Pathway: Lysine degradation - Planococcus rifietoensis
KEGG pathway prt00310
Organism: Planococcus rifietoensis (Prokaryotes > Bacteria > Bacilli > Planococcus)
The steps and any description are KEGG's general ones. This genome's genes are matched to them by orthology.
Class: Metabolism > Amino acid metabolism

## Reactions
* 5-Oxopentanoate <=> Glutarate. 5-Oxopentanoate + NAD+ + H2O <=> Glutarate + NADH + H+ (R02401, EC 1.2.1.20). Catalysed by succinate-semialdehyde dehydrogenase / glutarate-semialdehyde dehydrogenase: gabD (AUC31_16055).
* Acetoacetyl-CoA => Acetyl-CoA. 2 Acetyl-CoA <=> CoA + Acetoacetyl-CoA (R00238, EC 2.3.1.9). Catalysed by acetyl-CoA C-acetyltransferase: AUC31_00445, AUC31_13980.
* L-Lysine <=> D-Lysine (R00460, EC 5.1.1.10). Catalysed by amino-acid racemase: AUC31_11725.
* [Dihydrolipoyllysine-residue succinyltransferase] S-glutaryldihydrolipoyllysine => Glutaryl-CoA. Glutaryl-CoA + Enzyme N6-(dihydrolipoyl)lysine <=> CoA + [Dihydrolipoyllysine-residue succinyltransferase] S-glutaryldihydrolipoyllysine (R02571, EC 2.3.1.61). Catalysed by 2-oxoglutarate dehydrogenase E2 component (dihydrolipoamide succinyltransferase): AUC31_01170.
* Enzyme N6-(dihydrolipoyl)lysine => Enzyme N6-(lipoyl)lysine. Enzyme N6-(dihydrolipoyl)lysine + NAD+ <=> Enzyme N6-(lipoyl)lysine + NADH + H+ (R07618, EC 1.8.1.4). Catalysed by dihydrolipoyl dehydrogenase: AUC31_02110, AUC31_02275, AUC31_16745.
* D-Lysine <=> 6-Amino-2-oxohexanoate. D-Lysine + 2-Oxo acid <=> 6-Amino-2-oxohexanoate + D-Amino acid (R02851, EC 2.6.1.21). Catalysed by D-alanine transaminase: AUC31_03770.
* 4-Trimethylammoniobutanal => 4-Trimethylammoniobutanoate. 4-Trimethylammoniobutanal + NAD+ + H2O <=> 4-Trimethylammoniobutanoate + NADH + H+ (R03283, EC 1.2.1.3). Catalysed by aldehyde dehydrogenase (NAD+): AUC31_16535.
